Glycoside Hydrolase family GH5_11

CAZy family.
Mechanism: Retaining e
Clan: GH-A
3D Structure Status: ( β / α ) 8 barrel
Catalytic Nucleophile/Base: Glu (experimental)
Catalytic Proton Donor: Glu (experimental)
Note: Once known as cellulase family A; many members have been assigned to subfamilies as described by Aspeborg et al. (2012) BMC Evol Biol. 12(1):186 (PMID: 22992189).

Activities (name, then the residues and bonds around the reacting bond, then the reactant):
EC 3.2.1.164: galactan endo-b-1,6-galactosidase bDGalp 1,6 bDGalp 1,6 bDGalp 1,6 bDGalp H2O
Characterized enzymes:
endo-β-1,6-galactanase (ATIYA1; At1g13130), EC 3.2.1.164 - Arabidopsis thaliana; GenBank AAU05478.1